Organism: Oryza brachyantha
Source: MapMan bin assignment (PLAZA 5.0)

Genes assigned to this bin (1):
- OB10G26120

MapMan bin: Coenzyme metabolism > chlorophyll metabolism > chlorophyll biosynthesis > chlorophyllide a oxygenase (CAO)
Identifier: 7.13.1.6
Parent bin: Coenzyme metabolism > chlorophyll metabolism > chlorophyll biosynthesis
